Cell wall organisation > pectin > rhamnogalacturonan I > modification and degradation > rhamnogalacturonan-I O-acetyltransferase (TBL)
Solanum lycopersicum, MapMan bin assignment (MapMan store resource 539)

Identifier: 21.3.2.2.2
Parent bin: Cell wall organisation > pectin > rhamnogalacturonan I > modification and degradation

Genes assigned to this bin (3):
- LOC101251789 (protein trichome birefringence-like 10)
- LOC101252430 (protein trichome birefringence-like 11)
- LOC101253933 (protein trichome birefringence-like 11)
